UMP biosynthesis via de novo pathway in Halobellus limi

Class: Pyrimidine metabolism. Proteins placed by automatic annotation (unreviewed entries).

Sub-pathway: (S)-dihydroorotate from bicarbonate
Step 1 of 3: carbamoyl-phosphate synthase (glutamine-hydrolyzing) (EC 6.3.5.5); glutaminase (EC 3.5.1.2). Genes: carA (SAMN04488133_0725, A0A1H5UTV1)
  hydrogencarbonate + L-glutamine + 2 ATP + H2O = carbamoyl phosphate + L-glutamate + 2 ADP + phosphate + 2 H(+) [RHEA:18633]
  L-glutamine + H2O = L-glutamate + NH4(+) [RHEA:15889]
Step 1 of 3: carbamoyl-phosphate synthase (glutamine-hydrolyzing) (EC 6.3.5.5); carbamoyl-phosphate synthase (ammonia) (EC 6.3.4.16). Genes: carB (SAMN04488133_0811, A0A1H5V346)
  hydrogencarbonate + L-glutamine + 2 ATP + H2O = carbamoyl phosphate + L-glutamate + 2 ADP + phosphate + 2 H(+) [RHEA:18633]
  hydrogencarbonate + NH4(+) + 2 ATP = carbamoyl phosphate + 2 ADP + phosphate + 2 H(+) [RHEA:18029]
Step 2 of 3: aspartate carbamoyltransferase (EC 2.1.3.2). Genes: pyrB (SAMN04488133_2257, A0A1H5ZZZ4)
  carbamoyl phosphate + L-aspartate = N-carbamoyl-L-aspartate + phosphate + H(+) [RHEA:20013]
Step 3 of 3: dihydroorotase (EC 3.5.2.3). Genes: pyrC (SAMN04488133_3553, A0A1H6CLZ9)
  (S)-dihydroorotate + H2O = N-carbamoyl-L-aspartate + H(+) [RHEA:24296]

Sub-pathway: orotate from (S)-dihydroorotate (quinone route)
Step 1 of 1: dihydroorotate dehydrogenase (quinone) (EC 1.3.5.2). Genes: pyrD (SAMN04488133_1524, A0A1H5X7P1)
  (S)-dihydroorotate + a quinone = orotate + a quinol [RHEA:30187]

Sub-pathway: UMP from orotate
Step 1 of 2: orotate phosphoribosyltransferase (EC 2.4.2.10). Genes: pyrE (SAMN04488133_1032, A0A1H5VQL3)
  orotidine 5'-phosphate + diphosphate = orotate + 5-phospho-alpha-D-ribose 1-diphosphate [RHEA:10380]
Step 2 of 2: orotidine-5'-phosphate decarboxylase (EC 4.1.1.23). Genes: pyrF (SAMN04488133_0896, A0A1H5VCN1)
  orotidine 5'-phosphate + H(+) = UMP + CO2 [RHEA:11596]
